Cellular respiration > oxidative phosphorylation > cytochrome c oxidase complex > core components > component COX6a
Davidia involucrata, MapMan bin assignment (PLAZA 5.0)

Identifier: 2.4.5.1.6
Parent bin: Cellular respiration > oxidative phosphorylation > cytochrome c oxidase complex > core components

Genes assigned to this bin (2):
- Dinv23069
- Dinv26980
